Urate degradation in Roseicyclus mahoneyensis

Class: Purine metabolism. Proteins placed by automatic annotation (unreviewed entries).

Other members. Genes: C7455_107175 (A0A316GFG6), C7455_101956 (A0A316GTK7)
